5-methoxycarbonylmethyl-2-thiouridine-tRNA biosynthesis in Falcunculus frontatus

Class: tRNA modification. Proteins placed by automatic annotation (unreviewed entries).

Other members. Genes: Elp4 (FALFRO_R14612, A0A7K6KVS9), Elp2 (FALFRO_R10564, A0A7K6L2S9), Urm1 (FALFRO_R00549, A0A7K6L972), Elp1 (FALFRO_R14640, A0A7K6LC68), Elp6 (FALFRO_R10453, A0A7K6LCV4)
